# Protein biosynthesis > organelle machinery > mitochondrial ribosome

Organism: Sorghum bicolor
Source: MapMan bin assignment (PLAZA 5.0)

Protein biosynthesis > organelle machinery > mitochondrial ribosome > large ribosomal subunit proteome (39):
- LOC110431847 (54S ribosomal protein L19, mitochondrial)
- LOC110432552 (60S ribosomal protein L5, mitochondrial)
- LOC8054134 (50S ribosomal protein L18)
- LOC8054402 (60S ribosomal protein L6, mitochondrial)
- LOC8055354 (50S ribosomal protein L9)
- LOC8057078 (uncharacterized LOC8057078)
- LOC8059939 (50S ribosomal protein L7/L12)
- LOC8061138 (50S ribosomal protein L4)
- LOC8061930 (50S ribosomal protein L1)
- LOC8062138 (50S ribosomal protein L20)
- LOC8063825 (60S ribosomal protein L2, mitochondrial)
- LOC8066075 (50S ribosomal protein L19-2, chloroplastic)
- LOC8067154 (50S ribosomal protein L11)
- LOC8067522 (50S ribosomal protein L27)
- LOC8068962 (50S ribosomal protein L20)
- LOC8069044 (39S ribosomal protein L47, mitochondrial)
- LOC8069115 (uncharacterized LOC8069115)
- LOC8071153 (50S ribosomal protein L27)
- LOC8071244 (50S ribosomal protein L10, chloroplastic)
- LOC8071432 (50S ribosomal protein L24)
- LOC8071643 (50S ribosomal protein L7/L12)
- LOC8072011 (50S ribosomal protein L4)
- LOC8074578 (50S ribosomal protein L21, mitochondrial)
- LOC8076048 (60S ribosomal protein L6, mitochondrial)
- LOC8077687 (50S ribosomal protein L17)
- LOC8078164 (50S ribosomal protein L15)
- LOC8078675 (50S ribosomal protein L13)
- LOC8079529 (uncharacterized LOC8079529)
- LOC8079713 (uncharacterized LOC8079713)
- LOC8081713 (54S ribosomal protein L24, mitochondrial)
- LOC8082909 (50S ribosomal protein L12, chloroplastic)
- LOC8083396 (50S ribosomal protein L18)
- LOC8084415 (50S ribosomal protein HLP, mitochondrial)
- LOC8084888 (50S ribosomal protein L10, chloroplastic)
- LOC8085447 (50S ribosomal protein L17)
- LOC8085621 (50S ribosomal protein L24)
- LOC8085797 (50S ribosomal protein L3-2, chloroplastic)
- Sobic.007G178401
- Sobic.009G195400

Protein biosynthesis > organelle machinery > mitochondrial ribosome > small ribosomal subunit proteome (19):
- LOC8067566 (uncharacterized LOC8067566)
- Sobic.007G019100
- LOC8079497 (30S ribosomal protein S6)
- LOC110436562 (30S ribosomal protein S13, chloroplastic-like)
- LOC8072244 (uncharacterized LOC8072244)
- LOC8079435 (30S ribosomal protein S21, chloroplastic)
- LOC8065211 (uncharacterized LOC8065211)
- Sobic.001G096200
- LOC8054757 (30S ribosomal protein S16-2, chloroplastic/mitochondrial)
- LOC8064541 (ribosomal protein S19, mitochondrial)
- LOC8080615 (30S ribosomal protein S17)
- LOC8074204 (formin-like protein 7)
- LOC8066124 (30S ribosomal protein S21, chloroplastic)
- LOC8074048 (uncharacterized LOC8074048)
- LOC8061121 (probable ribosomal protein S11, mitochondrial)
- LOC8081352 (30S ribosomal protein S17)
- LOC8084657 (formin-like protein 3)
- LOC110437047 (succinate dehydrogenase [ubiquinone] iron-sulfur subunit 1, mitochondrial)
- LOC110434418 (uncharacterized LOC110434418)

Protein biosynthesis > organelle machinery > mitochondrial ribosome > mitochondrial ribosome-associated proteins (3):
LOC8082382, LOC8064903, LOC8079012

Identifier: 17.7.1
Parent bin: Protein biosynthesis > organelle machinery
Child terms with annotated genes: Protein biosynthesis > organelle machinery > mitochondrial ribosome > large ribosomal subunit proteome (39); Protein biosynthesis > organelle machinery > mitochondrial ribosome > small ribosomal subunit proteome (19); Protein biosynthesis > organelle machinery > mitochondrial ribosome > mitochondrial ribosome-associated proteins (3)
